One subsystem of 414765.3 (emmamglass/ProbioticsAndWomensHealth), a genome-scale metabolic model of Vibrio cidicii: 15 reactions and 19 genes.
The model file names no subsystems; reactions are grouped by the subsystem or pathway that their identifiers have in BiGG, VMH, KEGG or MetaCyc, so a group may be only a fragment of its pathway.
Gene identifiers with a prefix, such as csq:CSCA_4241, appear to be sequence matches in KEGG and can belong to other species.

- 6-Methylmercaptopurine + PRPP <-> 6-Methylthioinosine-5'-monophosphate + PPi + H+ in the cytosol. 6-Methylthiopurine 5'-Monophosphate Ribonucleotide:Diphosphate Phospho-D-Ribosyltransferase (EC 2.4.2.8), encoded by csq:CSCA_4241 or vvu:VV1_1636.
- S-Adenosyl-L-methionine + 6-Thioinosine 5'-monophosphate <-> S-Adenosyl-homocysteine + H+ + 6-Methylthioinosine-5'-monophosphate in the cytosol. S-Adenosyl-L-Methionine:6-Thioinosine 5'-Monophosphate S-Methyltransferase (EC 2.1.1.67), encoded by vvu:VV1_2377.
- S-Adenosyl-L-methionine + 6-Thioguanosine monophosphate <-> 6-Methylthioguanosine monophosphate + S-Adenosyl-homocysteine + H+ in the cytosol. S-Adenosyl-L-Methionine:6-Thioguanosine Monophosphate S-Methyltransferase (EC 2.1.1.67), encoded by vvu:VV1_2377.
- Mercaptopurine + PRPP <-> 6-Thioinosine 5'-monophosphate + PPi + H+ in the cytosol. 6-Thioinosine 5'-Monophosphate:Diphosphate Phospho-D-Ribosyltransferase (EC 2.4.2.8), encoded by csq:CSCA_4241 or vvu:VV1_1636.
- H2O + NAD + 6-Thioinosine 5'-monophosphate <-> 6-Thioxanthine 5'-monophosphate + NADH + H+ in the cytosol. 6-thioinosine 5'-monophosphate:NAD+ oxidoreductase (EC 1.1.1.205), encoded by mvu:Metvu_1243 or dej:AWY79_15150 or vvu:VV1_0419 or nid:NPIRD3C_0486 or fgl:EM308_17460 or tbs:A3L01_00035.
- 6-Thioxanthine 5'-monophosphate + H2O + ATP + L-Glutamine <-> 6-Thioguanosine monophosphate + PPi + AMP + L-Glutamate + 3 H+ in the cytosol. 6-Thioxanthine 5'-Monophosphate:L-Glutamine Amido-Ligase (Amp-Forming) (EC 6.3.5.2), encoded by vcz:VAB027_1424 or vfu:vfu_B01446.
- Thioguanine + PRPP <-> 6-Thioguanosine monophosphate + PPi + H+ in the cytosol. 6-Thioguanosine Monophosphate:Diphosphate Phospho-D-Ribosyltransferase (EC 2.4.2.8), encoded by csq:CSCA_4241 or vvu:VV1_1636.
- 5'-Deoxy-5-fluorocytidine + H2O + H+ <-> Doxifluridine + NH3 in the cytosol. 5'-deoxy-5-fluorocytidine aminohydrolase (EC 3.5.4.5), encoded by vvl:VV93_v1c17220 or vhr:AL538_02480.
- 5-FU + 5-Deoxyribose-1-phosphate -> Phosphate + Doxifluridine in the cytosol. 5'-deoxy-5-fluorouridine:phosphate deoxy-alpha-D-ribosyltransferase (EC 2.4.2.4), encoded by vvu:VV1_1726.
- deoxyribose-1-phosphate + 5-FU -> Floxuridine + Phosphate in the cytosol. 5-fluorodeoxyuridine:phosphate deoxy-alpha-D-ribosyltransferase (EC 2.4.2.4), encoded by vvu:VV1_1726.
- ATP + Floxuridine <-> 5-Fluorodeoxyuridine monophosphate + ADP + H+ in the cytosol. ATP:5-fluorodeoxyuridine 5'-phosphotransferase (EC 2.7.1.21), encoded by vcy:IX92_10150.
- SN-38G + H2O <-> SN-38 + beta-D-Glucuronic acid in the cytosol. SN38 glucuronide glucuronosohydrolase (EC 3.2.1.31), encoded by vaf:D1115_22265.
- Thiopurine + S-Adenosyl-L-methionine -> Thiopurine S-methylether + S-Adenosyl-homocysteine + H+ in the cytosol. S-Adenosyl-L-methionine:thiopurine S-methyltransferase (EC 2.1.1.67), encoded by vvu:VV1_2377.
- Ribose 1-phosphate + 5-FU -> 5-Fluorouridine + Phosphate in the cytosol. 5-fluorouridine:phosphate alpha-D-ribosyltransferase (EC 2.4.2.3), encoded by vvl:VV93_v1c31970 or vvu:VV1_2064.
- ATP + 5-Fluorouridine <-> 5-Fluorouridine monophosphate + ADP + H+ in the cytosol. ATP:5-fluorouridine 5'-phosphotransferase (EC 2.7.1.48), encoded by vpa:VP2067.

Genes: csq:CSCA_4241, vvu:VV1_1636, vcz:VAB027_1424, vfu:vfu_B01446, vvl:VV93_v1c17220, vhr:AL538_02480, vvu:VV1_1726, mvu:Metvu_1243, dej:AWY79_15150, vvu:VV1_0419, nid:NPIRD3C_0486, fgl:EM308_17460, tbs:A3L01_00035, vaf:D1115_22265, vvu:VV1_2377, vvl:VV93_v1c31970, vvu:VV1_2064, vcy:IX92_10150, vpa:VP2067

Subsystem: Drug metabolism - other enzymes